Organism: Malus domestica
Source: MapMan bin assignment (PLAZA 5.0)

Genes assigned to this bin (2):
- MD00G1127900
- MD16G1166900

MapMan bin: Protein biosynthesis > translation initiation > Pre-Initiation Complex (PIC) module > eIF2 Met-tRNA binding factor activity > eIF2 Met-tRNA binding factor complex > component eIF2-gamma
Identifier: 17.4.1.2.1.3
Parent bin: Protein biosynthesis > translation initiation > Pre-Initiation Complex (PIC) module > eIF2 Met-tRNA binding factor activity > eIF2 Met-tRNA binding factor complex
